Pentose phosphate pathway in Candidatus Organicella extenuata

Genome GCA_030867835.1 (Verrucomicrobiota); 1 of 8 orthologous groups present.

- TktA, Transketolase (COG0021; EC 2.2.1.1): QTO32_00445 (WMI30535.1, 667 aa)
  D-sedoheptulose 7-phosphate + D-glyceraldehyde 3-phosphate = aldehydo-D-ribose 5-phosphate + D-xylulose 5-phosphate
Not found in this genome: Zwf (COG0364), Pgl (COG0363), Gnd (COG0362), Rpe (COG0036), RpiA (COG0120), RpiB (COG0698), TalB (COG0176)
